AGORA2 Bacteroides stercoris ERR2230062: Urea cycle
Organism: Bacteroides stercoris ERR2230062
3 reactions and 2 genes.

1. Acetylornithine deacetylase, reversible (ACODAr), EC 3.5.1.14, 3.5.1.16
   N(2)-acetyl-L-ornithine + Water <-> Acetate + Ornithine  (cytosol)
   Genes: ERR2230062.contigs.RAST.CDS.2626

2. N-acetyl-g-glutamyl-phosphate reductase (AGPR), EC 1.2.1.38
   2-acetamido-5-oxopentanoate + Nicotinamide adenine dinucleotide phosphate + hydrogenphosphate <-> N-acetyl-L-gamma-glutamyl phosphate(3-) + proton + Nicotinamide adenine dinucleotide phosphate - reduced  (cytosol)
   Genes: ERR2230062.contigs.RAST.CDS.2003

3. L-Glutamate 5-Semialdehyde Dehydratase (Spontaneous) (G5SADs)
   L-Glutamate 5-semialdehyde -> 1-Pyrroline-5-carboxylate + Water + proton  (cytosol)

Genes: ERR2230062.contigs.RAST.CDS.2626, ERR2230062.contigs.RAST.CDS.2003